NAD(+) biosynthesis in Methyloligella halotolerans

Class: Cofactor biosynthesis. Proteins placed by automatic annotation (unreviewed entries).

Sub-pathway: iminoaspartate from L-aspartate (oxidase route)
Step 1 of 1: L-aspartate oxidase (EC 1.4.3.16). Genes: A7A08_02035 (A0A1E2RYV7)
  L-aspartate + O2 = iminosuccinate + H2O2 [RHEA:25876]

Sub-pathway: nicotinate D-ribonucleotide from nicotinate
Step 1 of 1: nicotinate phosphoribosyltransferase (EC 6.3.4.21). Genes: pncB (A7A08_01163, A0A1E2S0K0)
  5-phospho-alpha-D-ribose 1-diphosphate + nicotinate + ATP + H2O = nicotinate beta-D-ribonucleotide + ADP + phosphate + diphosphate [RHEA:36163]

Sub-pathway: quinolinate from iminoaspartate
Step 1 of 1: quinolinate synthase (EC 2.5.1.72). Genes: nadA (A7A08_02036, A0A1E2RZ09)
  iminosuccinate + dihydroxyacetone phosphate = quinolinate + phosphate + 2 H2O + H(+) [RHEA:25888]

Sub-pathway: nicotinate D-ribonucleotide from quinolinate
Step 1 of 1: nicotinate-nucleotide diphosphorylase (carboxylating) (EC 2.4.2.19). Genes: A7A08_02034 (A0A1E2RYH3)
  nicotinate beta-D-ribonucleotide + CO2 + diphosphate = quinolinate + 5-phospho-alpha-D-ribose 1-diphosphate + 2 H(+) [RHEA:12733]

Sub-pathway: deamido-NAD(+) from nicotinate D-ribonucleotide
Step 1 of 1: nicotinate-nucleotide adenylyltransferase (EC 2.7.7.18). Genes: nadD (A7A08_01306, A0A1E2S1D1)
  nicotinate beta-D-ribonucleotide + ATP + H(+) = deamido-NAD(+) + diphosphate [RHEA:22860]

Sub-pathway: NAD(+) from deamido-NAD(+) (L-Gln route)
Step 1 of 1: NAD(+) synthase (glutamine-hydrolyzing) (EC 6.3.5.1). Genes: nadE (A7A08_02676, A0A1E2RWM1)
  deamido-NAD(+) + L-glutamine + ATP + H2O = L-glutamate + AMP + diphosphate + NAD(+) + H(+) [RHEA:24384]
